Organism: Aspergillus glaucus CBS 516.65. Proteins placed by automatic annotation (unreviewed entries).

Member: molybdopterin molybdotransferase (EC 2.10.1.1); molybdopterin adenylyltransferase (EC 2.7.7.75). Genes: ASPGLDRAFT_134955 (A0A1L9V990), ASPGLDRAFT_63489 (A0A1L9VXJ3)
  adenylyl-molybdopterin + molybdate = Mo-molybdopterin + AMP + H(+) [RHEA:35047]
  molybdopterin + ATP + H(+) = adenylyl-molybdopterin + diphosphate [RHEA:31331]
Member: molybdopterin-synthase adenylyltransferase (EC 2.7.7.80); molybdopterin synthase sulfurtransferase (EC 2.8.1.11). Genes: uba4 (ASPGLDRAFT_84310, A0A1L9VCP9)
  [molybdopterin-synthase sulfur-carrier protein]-C-terminal Gly-Gly + ATP + H(+) = [molybdopterin-synthase sulfur-carrier protein]-C-terminal Gly-Gly-AMP + diphosphate [RHEA:43616]
  [molybdopterin-synthase sulfur-carrier protein]-C-terminal Gly-Gly-AMP + S-sulfanyl-L-cysteinyl-[cysteine desulfurase] + AH2 = [molybdopterin-synthase sulfur-carrier protein]-C-terminal-Gly-aminoethanethioate + L-cysteinyl-[cysteine desulfurase] + A + AMP + 2 H(+) [RHEA:48612]
Member: GTP 3',8-cyclase (EC 4.1.99.22). Genes: ASPGLDRAFT_42886 (A0A1L9VV88)
  GTP + AH2 + S-adenosyl-L-methionine = (8S)-3',8-cyclo-7,8-dihydroguanosine 5'-triphosphate + 5'-deoxyadenosine + L-methionine + A + H(+) [RHEA:49576]
Other members. Genes: cnxG (ASPGLDRAFT_47726, A0A1L9VJD0)

Pathway: molybdopterin biosynthesis (cofactor biosynthesis) in Aspergillus glaucus CBS 516.65.
